Organism: Coprobacter secundus subsp. similis. Proteins placed by automatic annotation (unreviewed entries).

Member: tagaturonate reductase (EC 1.1.1.58). Genes: uxaB (Cop2CBH44_14060, A0A7G1HVJ9)
  D-altronate + NAD(+) = keto-D-tagaturonate + NADH + H(+) [RHEA:17813]
Member: mannonate dehydratase (EC 4.2.1.8). Genes: uxuA (Cop2CBH44_20660, A0A7G1HXC5)
  D-mannonate = 2-dehydro-3-deoxy-D-gluconate + H2O [RHEA:20097]
Member: glucuronate isomerase (EC 5.3.1.12). Genes: uxaC (Cop2CBH44_14040, A0A7G1HWW1)
  aldehydo-D-galacturonate = keto-D-tagaturonate [RHEA:27702]
  D-glucuronate = D-fructuronate [RHEA:13049]

Pathway: pentose and glucuronate interconversion (carbohydrate metabolism) in Coprobacter secundus subsp. similis.
